fatty acid beta-oxidation VI (mammalian peroxisome) in Chlorella ohadii
Subsystem of Chlorella Ohadii GEM (fayazsoleymani/c_ohadii_GEM), a genome-scale metabolic model of Chlorella ohadii. It holds 4 reactions and 9 genes.

1. Long-chain-fatty-acid--CoA ligase ACSBG2;fatty acid-CoA ligase;long-chain acyl-CoA synthetase;Long-chain-fatty-acid--CoA ligase 5;Long-chain-fatty-acid--CoA ligase ACSBG1;fatty acid:CoA ligase (AMP-forming);fatty acyl-CoA synthetase;Long-chain-fatty-acid--CoA ligase 3;Long-chain-fatty-acid--CoA ligase 6;Long-chain-fatty-acid--CoA ligase 4;short chain acyl-CoA synthetase;2,3,4-saturated fatty acyl-CoA ligase
   ATP + CoA + CPD66-39 -> Saturated-Fatty-Acyl-CoA + AMP + diphosphate  (peroxisome)
   Genes: KAI7845744.1

2. fatty-acyl coenzyme A oxidase;acyl-CoA oxidase;acyl coA oxidase;branched chain fatty acyl-CoA oxidase;acyl-coenzyme A oxidase, EC 1.3.3.6
   Saturated-Fatty-Acyl-CoA + oxygen -> TRANS-D2-ENOYL-COA + hydrogen peroxide  (peroxisome)
   Genes: KAI7838260.1 and KAI7838456.1 and KAI7839891.1 and KAI7841362.1 and KAI7841971.1

3. enoyl-CoA hydratase;Enoyl-CoA hydratase, mitochondrial;(3S)-3-hydroxyacyl-CoA hydro-lyase;2-enoyl-CoA hydratase, EC 4.2.1.17
   H2O + TRANS-D2-ENOYL-COA -> L-3-HYDROXYACYL-COA  (mitochondrion)
   Genes: KAI7838571.1

4. (S)-3-hydroxyacyl-CoA:NAD+ oxidoreductase;3S-hydroxyacyl-CoA dehydrogenase;Hydroxyacyl-coenzyme A dehydrogenase, mitochondrial;3-hydroxyacyl-CoA dehydrogenase;3-hydroxyacyl-CoA dehydrogenase type-2_endoplasmicReticulum, EC 1.1.1.35
   NAD+ + L-3-HYDROXYACYL-COA -> H+ + NADH + 3-KETOACYL-COA  (endoplasmicReticulum)
   Genes: KAI7838795.1 or KAI7835999.1